One subsystem of EMBL GEMs Paenibacillus donghaensis KCTC 13049, a genome-scale metabolic model of Paenibacillus donghaensis KCTC 13049: 12 reactions and 16 genes.
The model file names no subsystems; reactions are grouped by the subsystem or pathway that their identifiers have in BiGG, VMH, KEGG or MetaCyc, so a group may be only a fragment of its pathway.

reaction | equation | compartment | EC | gene rule | PMID
2-dehydro-3-deoxy-phosphogluconate aldolase | 2-Dehydro-3-deoxy-D-gluconate 6-phosphate → Glyceraldehyde 3-phosphate + Pyruvate | cytosol | 4.1.2.55 | WP_087920408.1 | -
Transaldolase | Glyceraldehyde 3-phosphate + Sedoheptulose 7-phosphate ⇌ D-Erythrose 4-phosphate + D-Fructose 6-phosphate | cytosol | 2.2.1.2 | WP_087913773.1 or WP_087915112.1 | -
Sedoheptulose 1,7-bisphosphate D-glyceraldehyde-3-phosphate-lyase | Sedoheptulose 1,7-bisphosphate ⇌ Dihydroxyacetone phosphate + D-Erythrose 4-phosphate | cytosol | 4.1.2.13 | WP_087914368.1 | -
Transketolase | D-Erythrose 4-phosphate + D-Xylulose 5-phosphate ⇌ D-Fructose 6-phosphate + Glyceraldehyde 3-phosphate | cytosol | 2.2.1.1 | WP_087913599.1 or (WP_087913781.1 and WP_087913782.1) | -
Transketolase | Alpha-D-Ribose 5-phosphate + D-Xylulose 5-phosphate ⇌ Glyceraldehyde 3-phosphate + Sedoheptulose 7-phosphate | cytosol | 2.2.1.1 | WP_087913599.1 or (WP_087913781.1 and WP_087913782.1) | -
Phosphofructokinase (s7p) | ATP + Sedoheptulose 7-phosphate → ADP + H+ + Sedoheptulose 1,7-bisphosphate | cytosol | 2.7.1.11 | WP_087914667.1 | -
Glucose 6-phosphate dehydrogenase | D-Glucose 6-phosphate + NADP+ ⇌ 6-phospho-D-glucono-1,5-lactone + H+ + NADPH | cytosol | 1.1.1.49 | WP_087918059.1 | -
6-phosphogluconolactonase | 6-phospho-D-glucono-1,5-lactone + H2O → 6-Phospho-D-gluconate + H+ | cytosol | 3.1.1.31 | WP_087915103.1 | -
Phosphogluconate dehydrogenase | 6-Phospho-D-gluconate + NADP+ → CO2 + NADPH + D-Ribulose 5-phosphate | cytosol | 1.1.1.44 | WP_087913772.1 or WP_087915017.1 or WP_087919073.1 | -
Ribulose 5-phosphate 3-epimerase | D-Ribulose 5-phosphate ⇌ D-Xylulose 5-phosphate | cytosol | 5.1.3.1 | WP_087915069.1 | -
Ribose-5-phosphate isomerase | Alpha-D-Ribose 5-phosphate ⇌ D-Ribulose 5-phosphate | cytosol | 5.3.1.6 | WP_087915114.1 | -
Glucose 6 phosphate isomerase | D-Glucose 6-phosphate ⇌ Beta D glucose 6 phosphate | cytosol | 5.3.1.9 | WP_087913603.1 | -

Subsystem: Pentose phosphate pathway